EMBL GEMs Actinophytocola xanthii 11 183: Central Metabolism
Organism: Actinophytocola xanthii 11 183
5 reactions and 6 genes.
The model file names no subsystems; reactions are grouped by the subsystem or pathway that their identifiers have in BiGG, VMH, KEGG or MetaCyc, so a group may be only a fragment of its pathway.

1. Gamma-hydroxybutyrate dehydrogenase (NADPH), EC 1.1.1.-, 1.1.1.
   H+ + NADPH + Succinic semialdehyde ⇌ Gamma-hydroxybutyrate + NADP+  (cytosol)
   Genes: WP_075125743.1

2. Isobutyryl-CoA mutase, EC 5.4.99.13
   Butanoyl-CoA ⇌ Isobutyryl-CoA  (cytosol)

3. Inositol 2-dehydrogenase, EC 1.1.1.18
   Myo-Inositol + NAD+ → H+ + NADH + 2-Inosose  (cytosol)
   Genes: WP_075129054.1 or WP_075130124.1 or WP_075130433.1

4. 3-oxoacid CoA-transferase (Succinyl-CoA: acetoacetate), EC 2.8.3.5
   Acetoacetate + Succinyl-CoA → Acetoacetyl-CoA + Succinate  (cytosol)
   Genes: WP_075124978.1

5. Pyruvate,phosphate dikinase., EC 2.7.9.1
   ATP + Phosphate + Pyruvate → AMP + H+ + Phosphoenolpyruvate + Diphosphate  (cytosol)
   Genes: WP_075126308.1

Genes: WP_075125743.1, WP_075129054.1, WP_075130124.1, WP_075130433.1, WP_075124978.1, WP_075126308.1